# Cobalamin transport and metabolism - Mucilaginibacter celer
KEGG pathway muh04980
Organism: Mucilaginibacter celer (Prokaryotes > Bacteria > Bacteroidota > Mucilaginibacter)
The steps and any description are KEGG's general ones. This genome's genes are matched to them by orthology.
Class: Organismal Systems > Digestive system

## Interactions and regulation (reference wiring, genes placed by orthology)
  Key: -> activation, -| inhibition, => induced expression, =| repressed expression, --- binding, -+- dissociation, ..> indirect effect, -/- lost interaction, ... state change.
  HYN43_005265 [MMAB] -> Cob(II)alamin (binding/association)
  Cobamide coenzyme --- meaB

## Genes
  HYN43_005265: cob(I)yrinic acid a,c-diamide adenosyltransferase [K00798; EC 2.5.1.17]
  meaB (HYN43_000100): methylmalonyl Co-A mutase-associated GTPase MeaB [K07588; EC 3.6.5.-]
  HYN43_022790: methionine synthase [K00548; EC 2.1.1.13]
